Sulfur metabolism - Candidatus Purcelliella pentastirinorum
KEGG pathway ppet00920
Organism: Candidatus Purcelliella pentastirinorum (Prokaryotes > Bacteria > Enterobacteria > Purcelliella)
The steps and any description are KEGG's general ones. This genome's genes are matched to them by orthology.
Class: Metabolism > Energy metabolism

Sulfur is an essential element for life and the metabolism of organic sulfur compounds plays an important role in the global sulfur cycle. Sulfur occurs in various oxidation states ranging from +6 in sulfate to -2 in sulfide (H2S). Sulfate reduction can occur in both an energy consuming assimilatory pathway and an energy producing dissimilatory pathway. The assimilatory pathway, which is found in a wide range of organisms, produces reduced sulfur compounds for the biosynthesis of S-containing amino acids and does not lead to direct excretion of sulfide. In the dissimilatory pathway, which is restricted to obligatory anaerobic bacterial and archaeal lineages, sulfate (or sulfur) is the terminal electron acceptor of the respiratory chain producing large quantities of inorganic sulfide. Both pathways start from the activation of sulfate by reaction with ATP to form adenylyl sulfate (APS). In the assimilatory pathway APS is converted to 3'-phosphoadenylyl sulfate (PAPS) and then reduced to sulfite, and sulfite is further reduced to sulfide by the assimilatory sulfite reductase. In the dissimilatory pathway APS is directly reduced to sulfite, and sulfite is further reduced to sulfide by the dissimilatory sulfite reductase. The capacity for oxidation of sulfur is quite widespread among bacteria and archaea, comprising phototrophs and chemolithoautotrophs. The SOX (sulfur-oxidation) system is a well-known sulfur oxidation pathway and is found in both photosynthetic and non-photosynthetic sulfur-oxidizing bacteria. Green sulfur bacteria and purple sulfur bacteria carry out anoxygenic photosynthesis with reduced sulfur compounds such as sulfide and elemental sulfur, as well as thiosulfate (in some species with the SOX system), as the electron donor for photoautotrophic growth. In some chemolithoautotrophic sulfur oxidizers (such as Thiobacillus denitrificans), it has been suggested that dissimilatory sulfur reduction enzymes operate in the reverse direction, forming a sulfur oxidation pathway from sulfite to APS and then to sulfate.

Assimilatory sulfate reduction, sulfate => H2S (module M00176, complete in this genome)
1) Sulfate <=> Adenylyl sulfate. ATP + Sulfate <=> Diphosphate + Adenylyl sulfate (R00529, EC 2.7.7.4). Catalysed by sulfate adenylyltransferase subunit 1: C9I82_058; sulfate adenylyltransferase subunit 2: C9I82_059.
2) Adenylyl sulfate => 3'-Phosphoadenylyl sulfate. ATP + Adenylyl sulfate <=> ADP + 3'-Phosphoadenylyl sulfate (R00509, EC 2.7.1.25). Catalysed by adenylylsulfate kinase: C9I82_057.
3) 3'-Phosphoadenylyl sulfate => Sulfite. Thioredoxin + 3'-Phosphoadenylyl sulfate <=> Thioredoxin disulfide + Sulfite + Adenosine 3',5'-bisphosphate (R02021, EC 1.8.4.8). Catalysed by phosphoadenosine phosphosulfate reductase: C9I82_061.
4) Sulfite <=> Hydrogen sulfide. Hydrogen sulfide + 3 NADP+ + 3 H2O <=> Sulfite + 3 NADPH + 3 H+ (R00858, EC 1.8.1.2). Catalysed by sulfite reductase (NADPH) flavoprotein alpha-component: C9I82_063; sulfite reductase (NADPH) hemoprotein beta-component: C9I82_062.

Cysteine biosynthesis, serine => cysteine (module M00021, complete in this genome)
1) L-Serine => O-Acetyl-L-serine. L-Serine + Acetyl-CoA <=> O-Acetyl-L-serine + CoA (R00586, EC 2.3.1.30). Catalysed by serine O-acetyltransferase: C9I82_359.
2) O-Acetyl-L-serine + Hydrogen sulfide => L-Cysteine. O-Acetyl-L-serine + Hydrogen sulfide <=> L-Cysteine + Acetate (R00897, EC 2.5.1.47). Catalysed by cysteine synthase: C9I82_178.

Further reactions
* 3'-Phosphoadenylyl sulfate => Adenylyl sulfate. 3'-Phosphoadenylyl sulfate + H2O <=> Adenylyl sulfate + Orthophosphate (R00508, EC 3.1.3.7). Catalysed by 3'(2'), 5'-bisphosphate nucleotidase: C9I82_169.

Modules complete in this genome
* Cysteine biosynthesis, serine => cysteine (M00021)
* Assimilatory sulfate reduction, sulfate => H2S (M00176)
